# Phosphotransferase system (PTS) - Xanthomonas campestris pv. campestris ATCC 33913
KEGG pathway xcc02060
Organism: Xanthomonas campestris pv. campestris ATCC 33913 (Prokaryotes > Bacteria > other Gammaproteobacteria > Xanthomonas)
Derived from the reference map by orthology, which does not show that the pathway is active here.
Class: Environmental Information Processing > Membrane transport

The phosphoenolpyruvate (PEP)-dependent phosphotransferase system (PTS) is a major mechanism used by bacteria for uptake of carbohydrates, particularly hexoses, hexitols, and disaccharides, where the source of energy is from PEP. The PTS consists of two general components, enzyme I (EI) and histidine phosphocarrier protein (HPr), and of membrane-bound sugar specific permeases (enzymes II). Each enzyme II (EII) complex consists of one or two hydrophobic integral membrane domains (domains C and D) and two hydrophilic domains (domains A and B). EII complexes may exist as distinct proteins or as a single multidomain protein. The PTS catalyzes the uptake of carbohydrates and their conversion into their respective phosphoesters during transport. There are four successive phosphoryl transfers in the PTS. Initial autophosphorylation of EI, using PEP as a substrate, is followed by transfer of the phosphoryl group from EI to HPr. EIIA catalyzes the self-phosphoryl transfer from HPr after which the phosphoryl group is transferred to histidine or cysteine residues of EIIB. The sugar is transported through the membrane-bound EIIC and is phosphorylated by the appropriate sugar-specific EIIB.

[Interactions and regulation (reference wiring, genes placed by orthology)]
* ptsI activates ptsH by phosphorylation.
* ptsH activates XCC2807 [manXa] by phosphorylation.
* XCC2807 [manXa] is linked to D-Mannose 6-phosphate (relation type not given).
* ptsI activates fruB/ptsH by phosphorylation.
* fruB/ptsH activates fruA by phosphorylation.
* D-Mannose is linked to XCC2807 [manXa] (relation type not given).
* fruK is linked to beta-D-Fructose 1,6-bisphosphate (relation type not given).
* Nitrogen is linked to ptsN (relation type not given).

[Genes]
* ptsI (XCC2809): phosphotransferase system enzyme I [K08483; EC 2.7.3.9]
* ptsH (XCC2808): phosphotransferase system HPr enzyme [K02784]
* XCC2807: conserved hypothetical protein [K02793; EC 2.7.1.191]
* fruB (XCC2370): multiphosphoryl transfer protein [K23993; EC 2.7.3.9, 2.7.1.202]
* fruA (XCC2372): PTS system,fructose-specificIIBC component [K02770; EC 2.7.1.202]
* fruK (XCC2371): 1-phosphofructokinase [K00882; EC 2.7.1.56]
* ptsN (XCC2804): nitrogen regulatory IIA protein [K02806; EC 2.7.1.-]
